MapMan bin: DNA damage response > base excision repair (BER) > apurinic/apyrimidinic (AP) endonuclease activities > AP-endonuclease (ARP)
Species: Schrenkiella parvula
Database: MapMan bin assignment (PLAZA 5.0)
Identifier: 14.5.10.3
Parent bin: DNA damage response > base excision repair (BER) > apurinic/apyrimidinic (AP) endonuclease activities

Genes assigned to this bin (1):
- Sp4g23730
